EMBL GEMs Pedobacter agri PB92: Arginine and proline metabolism
Organism: Pedobacter agri PB92
20 reactions and 18 genes.
The model file names no subsystems; reactions are grouped by the subsystem or pathway that their identifiers have in BiGG, VMH, KEGG or MetaCyc, so a group may be only a fragment of its pathway.

reaction | equation | compartment | EC | gene rule | PMID
ACGK: Acetylglutamate kinase | N-Acetyl-L-glutamate + ATP -> N-Acetyl-L-glutamyl 5-phosphate + ADP | cytosol | 2.7.2.8 | argB | -
AGPR: N-acetyl-g-glutamyl-phosphate reductase | N-Acetyl-L-glutamate 5-semialdehyde + Nicotinamide adenine dinucleotide phosphate + Phosphate <-> N-Acetyl-L-glutamyl 5-phosphate + H+ + Nicotinamide adenine dinucleotide phosphate - reduced | cytosol | 1.2.1.38 | argC | -
ACOTA: Acetylornithine transaminase | N2-Acetyl-L-ornithine + 2-Oxoglutarate <-> N-Acetyl-L-glutamate 5-semialdehyde + L-Glutamate | cytosol | 2.6.1.11 | OQZ29_RS20295 or WP_010602834.1 | -
GLU5K: Glutamate 5-kinase | ATP + L-Glutamate -> ADP + L-Glutamate 5-phosphate | cytosol | 2.7.2.11 | WP_010600028.1 | -
G5SD: Glutamate-5-semialdehyde dehydrogenase | L-Glutamate 5-phosphate + H+ + Nicotinamide adenine dinucleotide phosphate - reduced -> L-Glutamate 5-semialdehyde + Nicotinamide adenine dinucleotide phosphate + Phosphate | cytosol | 1.2.1.41 | WP_010600029.1 | -
G5SADs: L-glutamate 5-semialdehyde dehydratase (spontaneous) | L-Glutamate 5-semialdehyde -> 1-Pyrroline-5-carboxylate + H+ + H2O | cytosol | - | none (spontaneous) | -
P5CD: 1-pyrroline-5-carboxylate dehydrogenase | 1-Pyrroline-5-carboxylate + 2 H2O + Nicotinamide adenine dinucleotide -> L-Glutamate + H+ + Nicotinamide adenine dinucleotide - reduced | cytosol | 1.5.1.12 | pruA | -
P5CR: Pyrroline-5-carboxylate reductase | 1-Pyrroline-5-carboxylate + 2 H+ + Nicotinamide adenine dinucleotide phosphate - reduced -> Nicotinamide adenine dinucleotide phosphate + L-Proline | cytosol | 1.5.1.2 | proC | -
G5SD2: Glutamate 5 semialdehyde dehydrogenase | L-Glutamate 5-phosphate + H+ + Nicotinamide adenine dinucleotide - reduced -> L-Glutamate 5-semialdehyde + Nicotinamide adenine dinucleotide + Phosphate | cytosol | 1.2.1.41 | WP_010600029.1 | -
CBPS: Carbamoyl-phosphate synthase (glutamine-hydrolysing) | 2 ATP + L-Glutamine + H2O + Bicarbonate -> 2 ADP + Carbamoyl phosphate + L-Glutamate + 2 H+ + Phosphate | cytosol | 6.3.5.5 | carB or carA or (carB and carA) | -
OCBT: Ornithine carbamoyltransferase | Carbamoyl phosphate + Ornithine <-> L-Citrulline + H+ + Phosphate | cytosol | 2.1.3.3 | OQZ29_RS20290 | -
ARGSS: Argininosuccinate synthase | L-Aspartate + ATP + L-Citrulline -> AMP + N(omega)-(L-Arginino)succinate + H+ + Diphosphate | cytosol | 6.3.4.5 | argH or argG | -
ARGSL: Argininosuccinate lyase | N(omega)-(L-Arginino)succinate <-> L-Arginine + Fumarate | cytosol | 4.3.2.1 | argH | -
ARGDC: Arginine decarboxylase | L-Arginine + H+ -> Agmatine + CO2 | cytosol | 4.1.1.19 | OQZ29_RS16415 | -
ORNTA: Ornithine transaminase | 2-Oxoglutarate + Ornithine -> L-Glutamate + L-Glutamate 5-semialdehyde | cytosol | 2.6.1.13 | WP_010602834.1 | -
PTRCTA: Putrescine Transaminase | 2-Oxoglutarate + Putrescine -> 4-Aminobutanal + L-Glutamate | cytosol | 2.6.1.82 | WP_010602834.1 | -
ABUTD: Aminobutyraldehyde dehydrogenase | 4-Aminobutanal + H2O + Nicotinamide adenine dinucleotide -> 4-Aminobutanoate + 2 H+ + Nicotinamide adenine dinucleotide - reduced | cytosol | 1.2.1.3 | WP_010602193.1 | -
ABTA: 4-aminobutyrate transaminase | 4-Aminobutanoate + 2-Oxoglutarate -> L-Glutamate + Succinic semialdehyde | cytosol | 2.6.1.19 | hemL | -
GHBDHx: Gamma-hydroxybutyrate dehydrogenase (NADH) | H+ + Nicotinamide adenine dinucleotide - reduced + Succinic semialdehyde <-> Gamma-hydroxybutyrate + Nicotinamide adenine dinucleotide | cytosol | 1.1.1.61 | OQZ29_RS20885 | -
SSALx: Succinate-semialdehyde dehydrogenase (NAD) | H2O + Nicotinamide adenine dinucleotide + Succinic semialdehyde -> 2 H+ + Nicotinamide adenine dinucleotide - reduced + Succinate | cytosol | 1.2.1.24 | OQZ29_RS15100 | -